Pathway: Lipopolysaccharide biosynthesis - Otariodibacter oris
KEGG pathway ooi00540
Organism: Otariodibacter oris (Prokaryotes > Bacteria > other Gammaproteobacteria > Otariodibacter)
Projected from a reference pathway through KEGG orthologs, so not all of it need apply to this organism.
Class: Metabolism > Glycan biosynthesis and metabolism

Lipopolysaccharide (LPS) is the major component of the outer membrane of Gram-negative bacteria consisting of three domains: a hydrophobic anchor called lipid A, a non-repeating core oligosaccharide (OS) and a repetitive glycan polymer called O-antigen or O-polysaccharide (O-PS). The enzymes for the biosynthesis of lipid A are well conserved among Gram-negative bacterial species. The core OS connecting lipid A with O-antigen is divided into inner and outer parts. Five core types, K-12 and R1-R4, are identified in Escherichia coli, with the common inner part composed of Kdo (ketodeoxyoctulosonic acid) and Hep (heptose) residues and the outer part made of various sugar residues. O-antigen is the most variable part used for serotyping of pathogenic Escherichia coli, where about 170 types are known. All three domains are involved in toxicity, pathogenicity, antimicrobial resistance and other activities.

## KDO2-lipid A biosynthesis, Raetz pathway, LpxL-LpxM type (module M00060, complete in this genome)
Step 1: UDP-N-acetyl-alpha-D-glucosamine => UDP-3-O-(3-hydroxytetradecanoyl)-N-acetylglucosamine. (3R)-3-Hydroxytetradecanoyl-[acyl-carrier protein] + UDP-N-acetyl-alpha-D-glucosamine <=> Acyl-carrier protein + UDP-3-O-(3-hydroxytetradecanoyl)-N-acetylglucosamine (R04567, EC 2.3.1.129). Catalysed by UDP-N-acetylglucosamine acyltransferase: A6A10_05515.
Step 2: UDP-3-O-(3-hydroxytetradecanoyl)-N-acetylglucosamine => UDP-3-O-(3-hydroxytetradecanoyl)-D-glucosamine. UDP-3-O-(3-hydroxytetradecanoyl)-N-acetylglucosamine + H2O <=> UDP-3-O-(3-hydroxytetradecanoyl)-D-glucosamine + Acetate (R04587, EC 3.5.1.108). Catalysed by UDP-3-O-[3-hydroxymyristoyl] N-acetylglucosamine deacetylase: A6A10_02895.
Step 3: UDP-3-O-(3-hydroxytetradecanoyl)-D-glucosamine => UDP-2,3-bis(3-hydroxytetradecanoyl)glucosamine. UDP-3-O-(3-hydroxytetradecanoyl)-D-glucosamine + (3R)-3-Hydroxytetradecanoyl-[acyl-carrier protein] <=> UDP-2,3-bis(3-hydroxytetradecanoyl)glucosamine + Acyl-carrier protein (R04550, EC 2.3.1.191). Catalysed by UDP-3-O-[3-hydroxymyristoyl] glucosamine N-acyltransferase: A6A10_05525.
Step 4: UDP-2,3-bis(3-hydroxytetradecanoyl)glucosamine => Lipid X. UDP-2,3-bis(3-hydroxytetradecanoyl)glucosamine + H2O <=> UMP + Lipid X (R04549, EC 3.6.1.54). Catalysed by UDP-2,3-diacylglucosamine hydrolase: A6A10_08840.
Step 5: UDP-2,3-bis(3-hydroxytetradecanoyl)glucosamine + Lipid X => Lipid A disaccharide. UDP-2,3-bis(3-hydroxytetradecanoyl)glucosamine + Lipid X <=> UDP + Lipid A disaccharide (R04606, EC 2.4.1.182). Catalysed by lipid-A-disaccharide synthase: A6A10_01285.
Step 6: Lipid A disaccharide => 2,3,2'3'-Tetrakis(3-hydroxytetradecanoyl)-D-glucosaminyl-1,6-beta-D-glucosamine 1,4'-bisphosphate. ATP + Lipid A disaccharide <=> ADP + 2,3,2'3'-Tetrakis(3-hydroxytetradecanoyl)-D-glucosaminyl-1,6-beta-D-glucosamine 1,4'-bisphosphate (R04657, EC 2.7.1.130). Catalysed by tetraacyldisaccharide 4'-kinase: A6A10_08190.
Step 7: 2,3,2'3'-Tetrakis(3-hydroxytetradecanoyl)-D-glucosaminyl-1,6-beta-D-glucosamine 1,4'-bisphosphate => 3-Deoxy-D-manno-octulosonyl-lipid IV(A). 2,3,2'3'-Tetrakis(3-hydroxytetradecanoyl)-D-glucosaminyl-1,6-beta-D-glucosamine 1,4'-bisphosphate + CMP-3-deoxy-D-manno-octulosonate <=> 3-Deoxy-D-manno-octulosonyl-lipid IV(A) + CMP (R04658, EC 2.4.99.12). Catalysed by 3-deoxy-D-manno-octulosonic-acid transferase: A6A10_07855.
Step 8: 3-Deoxy-D-manno-octulosonyl-lipid IV(A) => KDO2-lipid IVA. 3-Deoxy-D-manno-octulosonyl-lipid IV(A) + CMP-3-deoxy-D-manno-octulosonate <=> KDO2-lipid IVA + CMP (R05074, EC 2.4.99.13). Catalysed by 3-deoxy-D-manno-octulosonic-acid transferase: A6A10_07855.
Step 9: KDO2-lipid IVA => Lauroyl-KDO2-lipid IV(A). Dodecanoyl-[acyl-carrier protein] + KDO2-lipid IVA <=> Lauroyl-KDO2-lipid IV(A) + Acyl-carrier protein (R05146, EC 2.3.1.241). Catalysed by Kdo2-lipid IVA lauroyltransferase/acyltransferase: A6A10_03310.
Step 10: Lauroyl-KDO2-lipid IV(A) => KDO2-lipid A. Tetradecanoyl-[acp] + Lauroyl-KDO2-lipid IV(A) <=> KDO2-lipid A + Acyl-carrier protein (R05075, EC 2.3.1.243). Catalysed by lauroyl-Kdo2-lipid IVA myristoyltransferase: A6A10_02415.

## Further reactions
3-Deoxy-D-manno-octulosonyl-lipid IV(A) => 4-O-Phospho-alpha-Kdo-(2->6)-lipid IVA. 3-Deoxy-D-manno-octulosonyl-lipid IV(A) + ATP <=> 4-O-Phospho-alpha-Kdo-(2->6)-lipid IVA + ADP (R09767, EC 2.7.1.166). Catalysed by 3-deoxy-D-manno-octulosonic acid kinase: A6A10_03290.
(9Z)-Hexadec-9-enoyl-KDO2-lipid IV(A) => Palmitoleoyl-myristoyl-KDO2-lipid A. Tetradecanoyl-[acp] + (9Z)-Hexadec-9-enoyl-KDO2-lipid IV(A) <=> Palmitoleoyl-myristoyl-KDO2-lipid A + Acyl-carrier protein (R12197, EC 2.3.1.243). Catalysed by lauroyl-Kdo2-lipid IVA myristoyltransferase: A6A10_02415.
D-Arabinose 5-phosphate => 3-Deoxy-D-manno-octulosonate 8-phosphate. 3-Deoxy-D-manno-octulosonate 8-phosphate + Orthophosphate <=> Phosphoenolpyruvate + D-Arabinose 5-phosphate + H2O (R03254, EC 2.5.1.55). Catalysed by 2-dehydro-3-deoxyphosphooctonate aldolase (KDO 8-P synthase): A6A10_07200.
3-Deoxy-D-manno-octulosonate 8-phosphate => 3-Deoxy-D-manno-octulosonate. 3-Deoxy-D-manno-octulosonate 8-phosphate + H2O <=> 3-Deoxy-D-manno-octulosonate + Orthophosphate (R03350, EC 3.1.3.45). Catalysed by 3-deoxy-D-manno-octulosonate 8-phosphate phosphatase (KDO 8-P phosphatase): A6A10_02720.
3-Deoxy-D-manno-octulosonate => CMP-3-deoxy-D-manno-octulosonate. CTP + 3-Deoxy-D-manno-octulosonate <=> Diphosphate + CMP-3-deoxy-D-manno-octulosonate (R03351, EC 2.7.7.38). Catalysed by 3-deoxy-manno-octulosonate cytidylyltransferase (CMP-KDO synthetase): A6A10_06120.
Sedoheptulose 7-phosphate <=> D-glycero-beta-D-manno-Heptose 7-phosphate (R05645, EC 5.3.1.28). Catalysed by D-sedoheptulose 7-phosphate isomerase: A6A10_03890.
D-glycero-beta-D-manno-Heptose 7-phosphate => D-glycero-beta-D-manno-Heptose 1,7-bisphosphate. ATP + D-glycero-beta-D-manno-Heptose 7-phosphate <=> ADP + D-glycero-beta-D-manno-Heptose 1,7-bisphosphate (R05646, EC 2.7.1.167). Catalysed by D-beta-D-heptose 7-phosphate kinase / D-beta-D-heptose 1-phosphate adenosyltransferase: A6A10_07505.
D-glycero-beta-D-manno-Heptose 1,7-bisphosphate => D-glycero-beta-D-manno-Heptose 1-phosphate. D-glycero-beta-D-manno-Heptose 1,7-bisphosphate + H2O <=> D-glycero-beta-D-manno-Heptose 1-phosphate + Orthophosphate (R05647, EC 3.1.3.82). Catalysed by D-glycero-D-manno-heptose 1,7-bisphosphate phosphatase: A6A10_05920.
D-glycero-beta-D-manno-Heptose 1-phosphate => ADP-D-glycero-beta-D-manno-heptose. ATP + D-glycero-beta-D-manno-Heptose 1-phosphate <=> Diphosphate + ADP-D-glycero-beta-D-manno-heptose (R05644, EC 2.7.7.70). Catalysed by D-beta-D-heptose 7-phosphate kinase / D-beta-D-heptose 1-phosphate adenosyltransferase: A6A10_07505.
Sedoheptulose 7-phosphate <=> D-glycero-alpha-D-manno-Heptose 7-phosphate (R09769, EC 5.3.1.28). Catalysed by D-sedoheptulose 7-phosphate isomerase: A6A10_03890.
D-glycero-alpha-D-manno-Heptose 1,7-bisphosphate => D-glycero-alpha-D-manno-Heptose 1-phosphate. D-glycero-alpha-D-manno-Heptose 1,7-bisphosphate + H2O <=> D-glycero-alpha-D-manno-Heptose 1-phosphate + Orthophosphate (R09771, EC 3.1.3.83). Catalysed by D-glycero-D-manno-heptose 1,7-bisphosphate phosphatase: A6A10_05920.
Octadecanoyl-[acyl-carrier protein] + H. pylori KDO2-lipid IVA <=> Stearoyl-KDO2-lipid IVA + Acyl-carrier protein (R12193, EC 2.3.1.-). Catalysed by Kdo2-lipid IVA lauroyltransferase/acyltransferase: A6A10_03310.
D-Arabinose 5-phosphate <=> D-Ribulose 5-phosphate (R01530, EC 5.3.1.13). Catalysed by arabinose-5-phosphate isomerase: A6A10_07335.
3-Deoxy-D-manno-octulosonyl-lipid IV(A) + CMP-3-deoxy-D-manno-octulosonate <=> Di[3-deoxy-D-manno-octulosonyl]-lipid IV(A) + CMP (R06285, EC 2.4.99.13). Catalysed by 3-deoxy-D-manno-octulosonic-acid transferase: A6A10_07855.

## Other genes on the map
A6A10_09550: lipopolysaccharide heptosyltransferase 1 [K02841; EC 2.4.99.23]
A6A10_09545: lipopolysaccharide heptosyltransferase II [K02843; EC 2.4.99.24]

## Modules complete in this genome
KDO2-lipid A biosynthesis, Raetz pathway, LpxL-LpxM type (M00060)
